L-histidine biosynthesis in Deferribacter desulfuricans SSM1

Class: Amino-acid biosynthesis. Proteins placed by automatic annotation (unreviewed entries).

Sub-pathway: L-histidine from 5-phospho-alpha-D-ribose 1-diphosphate
Step 1 of 9: ATP phosphoribosyltransferase (EC 2.4.2.17). Genes: hisG (DEFDS_0103, D3PAJ2)
  1-(5-phospho-beta-D-ribosyl)-ATP + diphosphate = 5-phospho-alpha-D-ribose 1-diphosphate + ATP [RHEA:18473]
Step 2 of 9: phosphoribosyl-ATP diphosphatase (EC 3.6.1.31). Genes: hisE (DEFDS_1904, D3P9G6)
  1-(5-phospho-beta-D-ribosyl)-ATP + H2O = 1-(5-phospho-beta-D-ribosyl)-5'-AMP + diphosphate + H(+) [RHEA:22828]
Step 3 of 9: phosphoribosyl-AMP cyclohydrolase (EC 3.5.4.19); phosphoribosyl-ATP diphosphatase (EC 3.6.1.31). Genes: hisI (DEFDS_1729, D3P8Z4)
  1-(5-phospho-beta-D-ribosyl)-5'-AMP + H2O = 1-(5-phospho-beta-D-ribosyl)-5-[(5-phospho-beta-D-ribosylamino)methylideneamino]imidazole-4-carboxamide [RHEA:20049]
  1-(5-phospho-beta-D-ribosyl)-ATP + H2O = 1-(5-phospho-beta-D-ribosyl)-5'-AMP + diphosphate + H(+) [RHEA:22828]
Step 4 of 9: 1-(5-phosphoribosyl)-5-[(5-phosphoribosylamino)methylideneamino]imidazole-4-carboxamide isomerase (EC 5.3.1.16). Genes: hisA (DEFDS_0042, D3PAD1)
  1-(5-phospho-beta-D-ribosyl)-5-[(5-phospho-beta-D-ribosylamino)methylideneamino]imidazole-4-carboxamide = 5-[(5-phospho-1-deoxy-D-ribulos-1-ylimino)methylamino]-1-(5-phospho-beta-D-ribosyl)imidazole-4-carboxamide [RHEA:15469]
Step 5 of 9: imidazole glycerol-phosphate synthase (EC 4.3.2.10). Genes: hisF (DEFDS_1905, D3P9G7)
  5-[(5-phospho-1-deoxy-D-ribulos-1-ylimino)methylamino]-1-(5-phospho-beta-D-ribosyl)imidazole-4-carboxamide + L-glutamine = D-erythro-1-(imidazol-4-yl)glycerol 3-phosphate + 5-amino-1-(5-phospho-beta-D-ribosyl)imidazole-4-carboxamide + L-glutamate + H(+) [RHEA:24793]
Step 5 of 9: imidazole glycerol-phosphate synthase (EC 4.3.2.10); glutaminase (EC 3.5.1.2). Genes: hisH (DEFDS_0043, D3PAD2)
  5-[(5-phospho-1-deoxy-D-ribulos-1-ylimino)methylamino]-1-(5-phospho-beta-D-ribosyl)imidazole-4-carboxamide + L-glutamine = D-erythro-1-(imidazol-4-yl)glycerol 3-phosphate + 5-amino-1-(5-phospho-beta-D-ribosyl)imidazole-4-carboxamide + L-glutamate + H(+) [RHEA:24793]
  L-glutamine + H2O = L-glutamate + NH4(+) [RHEA:15889]
Step 6 of 9: imidazoleglycerol-phosphate dehydratase (EC 4.2.1.19). Genes: hisB (DEFDS_0044, D3PAD3)
  D-erythro-1-(imidazol-4-yl)glycerol 3-phosphate = 3-(imidazol-4-yl)-2-oxopropyl phosphate + H2O [RHEA:11040]
Step 7 of 9: histidinol-phosphate transaminase (EC 2.6.1.9). Genes: hisC (DEFDS_2101, D3PA09)
  L-histidinol phosphate + 2-oxoglutarate = 3-(imidazol-4-yl)-2-oxopropyl phosphate + L-glutamate [RHEA:23744]
Step 9 of 9: histidinol dehydrogenase (EC 1.1.1.23). Genes: hisD (DEFDS_1965, D3P9M6)
  L-histidinol + 2 NAD(+) + H2O = L-histidine + 2 NADH + 3 H(+) [RHEA:20641]

Not placed at a step:
Other members. Genes: hisZ (DEFDS_2123, D3PA30)
